Organism: Capsicum annuum
Source: MapMan bin assignment (PLAZA 5.0)

Genes assigned to this bin (14):
CAN.G1013.25, CAN.G128.41, CAN.G1702.9, CAN.G175.24, CAN.G249.6, CAN.G26.40, CAN.G30.20, CAN.G326.15, CAN.G327.16, CAN.G34.8, CAN.G394.53, CAN.G530.12, CAN.G786.11, CAN.G941.33

MapMan bin: Cytoskeleton organisation > microfilament network > actin filament protein
Identifier: 20.2.1
Parent bin: Cytoskeleton organisation > microfilament network
